Taurine and hypotaurine metabolism - Usitatibacter palustris
KEGG pathway upl00430
Organism: Usitatibacter palustris (Prokaryotes > Bacteria > Betaproteobacteria > Usitatibacter)
The steps and any description are KEGG's general ones. This genome's genes are matched to them by orthology.
Class: Metabolism > Metabolism of other amino acids

## Reactions
* L-Glutamate => 2-Oxoglutarate. L-Glutamate + NAD+ + H2O <=> 2-Oxoglutarate + Ammonia + NADH + H+ (R00243, EC 1.4.1.2). Catalysed by glutamate dehydrogenase: gdh_1 (DSM104440_02211).
* Taurine => 5-L-Glutamyl-taurine. (5-L-Glutamyl)-peptide + Taurine <=> Peptide + 5-L-Glutamyl-taurine (R01687, EC 2.3.2.2). Catalysed by gamma-glutamyltranspeptidase / glutathione hydrolase: ywrD (DSM104440_02953), ggt (DSM104440_02977).
* L-Alanine <=> Pyruvate. L-Alanine + NAD+ + H2O <=> Pyruvate + Ammonia + NADH + H+ (R00396, EC 1.4.1.1). Catalysed by alanine dehydrogenase: ald (DSM104440_02442).
